DUMP biosynthesis in Anaeromicropila herbilytica

Class: Pyrimidine metabolism. Proteins placed by automatic annotation (unreviewed entries).

Sub-pathway: dUMP from dCTP (dUTP route)
Step 2 of 2: dUTP diphosphatase (EC 3.6.1.23). Genes: dut (bsdtb5_27500, A0A7R7EM78)
  dUTP + H2O = dUMP + diphosphate + H(+) [RHEA:10248]
